Clusters of the STRING functional association network
Organism: Sorghum bicolor
Each line gives the genes, then the name.

A0A1B6QI53, A0A1W0VXF2, A0A1Z5RBA3, C5X2C3_SORBI, C5XPV3_SORBI, C5XSK1_SORBI, C5Y0E5_SORBI, C5YAE4_SORBI, C5YI40_SORBI, C5YZH3_SORBI, C5Z496_SORBI -> Mostly uncharacterized, incl. PWWP domain containing protein PWWP2-like, and Protein of unknown function (DUF740)
A0A1W0VXF2, C5X2C3_SORBI, C5XSK1_SORBI, C5Y0E5_SORBI, C5YZH3_SORBI, C5Z496_SORBI -> Mixed, incl. PWWP domain containing protein PWWP2-like, and Pectinesterase activity
A0A1B6QI53, A0A1Z5RBA3, C5XPV3_SORBI, C5YAE4_SORBI, C5YI40_SORBI -> Mixed, incl. Protein of unknown function (DUF740), and PADRE domain
A0A1B6Q2F7, A0A1Z5R0S4, A0A1Z5R439, A0A1Z5RCK0, C5Z187_SORBI -> Mixed, incl. FCS-Like Zinc finger 10/11, and Protein of unknown function (DUF740)
A0A1B6P973, A0A1B6PRP4, A0A1B6Q6Z2, A0A1Z5RPU2, C5XYV6_SORBI, C5YW52_SORBI -> Mixed, incl. CRIB domain-containing protein RIC2/4, and Protein JASON
A0A1W0VZ00, C5XCP1_SORBI, C5XYJ9_SORBI, C5XZC0_SORBI, C5Z807_SORBI -> Mixed, incl. Uncharacterized protein At3g17950-like, and Transmembrane protein At4g13530-like
A0A1B6PTJ0, C5Y5C6_SORBI, C5YBV7_SORBI, C5YCJ5_SORBI, C5YZR2_SORBI -> Mixed, incl. Uncharacterized protein At1g65710-like, and Protein LONGIFOLIA 1/2
A0A1B6P6A0, A0A1B6PCZ4, A0A1B6PIC6, A0A1B6QFI9, A0A1B6QM14, A0A1B6QQ66, A0A1W0VW54, A0A1W0W517, A0A1Z5R5S6, A0A1Z5REM6, C5WMT2_SORBI, C5WQ79_SORBI, C5X316_SORBI, C5X3A7_SORBI, C5X722_SORBI, C5Y1F5_SORBI, C5Y549_SORBI, C5YIA9_SORBI, C5YNC7_SORBI, C5YUL0_SORBI -> Mostly uncharacterized, incl. Protein of unknown function DUF3527, and Protein N-terminus binding
A0A1B6P6A0, A0A1B6PCZ4, A0A1B6PIC6, A0A1B6QM14, A0A1B6QQ66, A0A1W0W517, A0A1Z5R5S6, C5WQ79_SORBI, C5X316_SORBI, C5X722_SORBI, C5Y1F5_SORBI, C5YNC7_SORBI, C5YUL0_SORBI -> Mostly uncharacterized, incl. Protein N-terminus binding, and Protein of unknown function DUF1666
A0A1B6P6A0, A0A1B6PCZ4, A0A1B6QQ66, A0A1W0W517, C5WQ79_SORBI, C5X316_SORBI, C5YNC7_SORBI -> Mixed, incl. Protein N-terminus binding, and Protein of unknown function DUF1666
A0A194YIB1, A0A1B6P978, A0A1B6P9I8, A0A1B6P9L6, A0A1B6PBN4, A0A1B6PBP4, A0A1B6PKF1, A0A1B6PLD9, A0A1B6Q2A2, A0A1B6Q972, A0A1B6QLR0, A0A1B6QR70, A0A1W0W5J5, A0A1Z5R3N9, A0A1Z5R8K6, A0A1Z5RFB3, A0A1Z5RM43, A0A1Z5RQ52, A0A1Z5S505, A0A1Z5S8F8, C5WRH8_SORBI, C5XFY8_SORBI, C5XHC7_SORBI, C5XJM3_SORBI, C5XXP5_SORBI, C5XZI2_SORBI, C5Y140_SORBI, C5Z1R9_SORBI, C5Z3B1_SORBI -> Mixed, incl. tRNA 3-end processing, and Mitochondrial RNA 3-end processing
A0A1B6P5M4, A0A1B6P8W5, A0A1B6PCY7, A0A1B6PH50, A0A1B6PRV5, A0A1B6Q5E6, A0A1B6Q789, A0A1B6Q8Q5, A0A1B6QCW4, A0A1B6QHG2, A0A1B6QJ03, A0A1W0VZ03, A0A1W0W306, A0A1Z5R2G0, A0A1Z5R9X4, A0A1Z5REI4, A0A1Z5RI49, A0A1Z5RIH4, A0A1Z5RLD9, A0A1Z5RM73, C5WMZ5_SORBI, C5WPH4_SORBI, C5WTL3_SORBI, C5WW63_SORBI, C5WWB0_SORBI, C5WWB1_SORBI, C5WWB5_SORBI, C5X585_SORBI, C5X6Y4_SORBI, C5X7R3_SORBI, C5X884_SORBI, C5X8F8_SORBI, C5X8N4_SORBI, C5X9W8_SORBI, C5XFR1_SORBI, C5XKF1_SORBI, C5XL90_SORBI, C5XUR8_SORBI, C5XVI0_SORBI, C5XYN7_SORBI, C5Y518_SORBI, C5Y5V8_SORBI, C5YKJ3_SORBI, C5YS58_SORBI, C5YS70_SORBI, C5YSA4_SORBI, C5YV32_SORBI, C5Z114_SORBI, C5Z680_SORBI, C5Z7B1_SORBI, C5Z7T0_SORBI -> Mostly uncharacterized, incl. PADRE domain, and Plant protein of unknown function
A0A1B6P5M4, A0A1B6PH50, A0A1B6PRV5, A0A1B6Q5E6, A0A1B6Q8Q5, A0A1B6QCW4, A0A1B6QJ03, A0A1W0VZ03, A0A1W0W306, A0A1Z5R2G0, A0A1Z5REI4, A0A1Z5RI49, A0A1Z5RIH4, A0A1Z5RLD9, A0A1Z5RM73, C5WMZ5_SORBI, C5WTL3_SORBI, C5WW63_SORBI, C5WWB0_SORBI, C5WWB1_SORBI, C5X585_SORBI, C5X6Y4_SORBI, C5X884_SORBI, C5X8F8_SORBI, C5X8N4_SORBI, C5XFR1_SORBI, C5XKF1_SORBI, C5XUR8_SORBI, C5XVI0_SORBI, C5Y518_SORBI, C5Y5V8_SORBI, C5YKJ3_SORBI, C5YS58_SORBI, C5YS70_SORBI, C5YSA4_SORBI, C5YV32_SORBI, C5Z680_SORBI, C5Z7B1_SORBI, C5Z7T0_SORBI -> Mixed, incl. PADRE domain, and Plant protein of unknown function
A0A1B6PH50, A0A1B6PRV5, A0A1B6Q8Q5, A0A1B6QJ03, A0A1Z5R2G0, A0A1Z5REI4, A0A1Z5RI49, A0A1Z5RIH4, A0A1Z5RLD9, A0A1Z5RM73, C5WMZ5_SORBI, C5WW63_SORBI, C5WWB0_SORBI, C5X585_SORBI, C5X6Y4_SORBI, C5X884_SORBI, C5X8F8_SORBI, C5X8N4_SORBI, C5XKF1_SORBI, C5XUR8_SORBI, C5XVI0_SORBI, C5Y518_SORBI, C5Y5V8_SORBI, C5YKJ3_SORBI, C5YS58_SORBI, C5YSA4_SORBI, C5YV32_SORBI -> Mostly uncharacterized, incl. PADRE domain, and Protein FERTILITY RESTORER RF2-like
A0A1B6QJ03, A0A1Z5RIH4, A0A1Z5RM73, C5WMZ5_SORBI, C5X884_SORBI, C5X8F8_SORBI, C5XKF1_SORBI, C5Y518_SORBI, C5Y5V8_SORBI, C5YKJ3_SORBI, C5YSA4_SORBI -> Mostly uncharacterized, incl. Protein ROH1-like, and Fasciclin domain
A0A1B6QJ03, A0A1Z5RIH4, C5WMZ5_SORBI, C5X884_SORBI, C5XKF1_SORBI, C5YSA4_SORBI -> Mixed, incl. Protein ROH1-like, and Fasciclin domain
A0A1B6P9L6, A0A1B6PBN4, A0A1B6PBP4, A0A1B6PKF1, A0A1B6PLD9, A0A1B6Q2A2, A0A1B6Q972, A0A1B6QLR0, A0A1B6QR70, A0A1W0W5J5, A0A1Z5R3N9, A0A1Z5RFB3, A0A1Z5RM43, A0A1Z5RQ52, A0A1Z5S505, A0A1Z5S8F8, C5WRH8_SORBI, C5XJM3_SORBI, C5XXP5_SORBI, C5XZI2_SORBI, C5Y140_SORBI, C5Z1R9_SORBI, C5Z3B1_SORBI -> Mixed, incl. tRNA 3-end processing, and Mitochondrial RNA 3-end processing
A0A1B6PH50, A0A1B6Q8Q5, A0A1Z5R2G0, A0A1Z5RI49, A0A1Z5RLD9, C5WW63_SORBI, C5WWB0_SORBI, C5X6Y4_SORBI, C5X8N4_SORBI, C5XUR8_SORBI, C5XVI0_SORBI, C5YS58_SORBI, C5YV32_SORBI -> Mixed, incl. Protein FERTILITY RESTORER RF2-like, and PADRE domain
A0A1B6PH50, A0A1Z5RI49, C5WW63_SORBI, C5WWB0_SORBI, C5XUR8_SORBI, C5YS58_SORBI -> Mixed, incl. Protein FERTILITY RESTORER RF2-like, and Transmembrane protein At4g13530-like
A0A1B6PBN4, A0A1B6PBP4, A0A1B6PKF1, A0A1B6PLD9, A0A1B6Q972, A0A1B6QR70, A0A1W0W5J5, A0A1Z5RFB3, A0A1Z5RM43, A0A1Z5RQ52, A0A1Z5S505, A0A1Z5S8F8, C5WRH8_SORBI, C5XJM3_SORBI, C5XXP5_SORBI, C5XZI2_SORBI, C5Y140_SORBI, C5Z1R9_SORBI -> Mixed, incl. tRNA 3-end processing, and Mitochondrial RNA 3-end processing
A0A1B6PLD9, A0A1B6Q972, A0A1B6QR70, A0A1W0W5J5, A0A1Z5RM43, A0A1Z5S505, C5WRH8_SORBI, C5XJM3_SORBI, C5XXP5_SORBI, C5XZI2_SORBI -> tRNA 3-trailer cleavage, endonucleolytic, and Mitochondrial RNA 3-end processing
A0A1Z5R2G0, A0A1Z5RLD9, C5X6Y4_SORBI, C5XVI0_SORBI, C5YV32_SORBI -> Mixed, incl. PADRE domain
A0A1B6P5M4, A0A1B6Q5E6, A0A1B6QCW4, A0A1W0VZ03, A0A1W0W306, C5WTL3_SORBI, C5WWB1_SORBI, C5XFR1_SORBI, C5YS70_SORBI, C5Z680_SORBI, C5Z7B1_SORBI, C5Z7T0_SORBI -> Mixed, incl. Abscisic acid homeostasis, and Protein NDR1-like
A0A1W0W306, C5WWB1_SORBI, C5XFR1_SORBI, C5YS70_SORBI, C5Z680_SORBI, C5Z7B1_SORBI -> Mixed, incl. Protein NDR1-like, and PADRE domain
A0A1W0W5J5, A0A1Z5RM43, C5WRH8_SORBI, C5XJM3_SORBI, C5XZI2_SORBI -> tRNA 3-trailer cleavage, endonucleolytic
A0A1B6P8W5, A0A1B6PCY7, A0A1B6Q789, A0A1B6QHG2, A0A1Z5R9X4, C5WPH4_SORBI, C5X7R3_SORBI, C5X9W8_SORBI, C5XL90_SORBI, C5XYN7_SORBI, C5Z114_SORBI -> Mostly uncharacterized, incl. Protein SOSEKI, magnoliopsida, and VQ motif-containing protein 4/11/13/19/31/33
A0A1B6P8W5, A0A1B6PCY7, A0A1B6Q789, C5WPH4_SORBI, C5X9W8_SORBI, C5XL90_SORBI -> Mixed, incl. Protein SOSEKI, magnoliopsida, and VQ motif-containing protein 4/11/13/19/31/33
A0A1B6QHG2, A0A1Z5R9X4, C5X7R3_SORBI, C5XYN7_SORBI, C5Z114_SORBI -> Mixed, incl. Protein of unknown function DUF688, and Regulation of cell size
A0A1B6P5Z5, A0A1B6PPC3, A0A1B6Q342, A0A1B6Q5H5, A0A1B6Q6T6, A0A1B6QAI2, A0A1B6QGC7, A0A1W0VVX6, A0A1W0VWT8, A0A1Z5RAI0, A0A1Z5RMT1, C5WMJ1_SORBI, C5WQG9_SORBI, C5WRB7_SORBI, C5WT71_SORBI, C5WTX8_SORBI, C5WX75_SORBI, C5WYP9_SORBI, C5WZ90_SORBI, C5X1D2_SORBI, C5X5A5_SORBI, C5X5B6_SORBI, C5X619_SORBI, C5XGM6_SORBI, C5XGW0_SORBI, C5XHR6_SORBI, C5XIR2_SORBI, C5XN34_SORBI, C5XNI7_SORBI, C5XQK6_SORBI, C5XUI0_SORBI, C5Y465_SORBI, C5YB97_SORBI, C5YEN6_SORBI, C5YFJ5_SORBI, C5YWN6_SORBI, C5YWR3_SORBI, C5YZ04_SORBI -> Mostly uncharacterized, incl. KIP1-like protein, and Endosperm development
A0A1B6P5Z5, A0A1B6PPC3, A0A1B6Q342, A0A1B6Q5H5, A0A1B6Q6T6, A0A1B6QAI2, A0A1B6QGC7, A0A1W0VVX6, A0A1Z5RAI0, A0A1Z5RMT1, C5WMJ1_SORBI, C5WQG9_SORBI, C5WT71_SORBI, C5WTX8_SORBI, C5WX75_SORBI, C5X1D2_SORBI, C5X5A5_SORBI, C5X5B6_SORBI, C5X619_SORBI, C5XGM6_SORBI, C5XGW0_SORBI, C5XN34_SORBI, C5XNI7_SORBI, C5XQK6_SORBI, C5Y465_SORBI, C5YB97_SORBI, C5YZ04_SORBI -> Mostly uncharacterized, incl. KIP1-like protein, and Endosperm development
A0A1B6P5Z5, A0A1B6Q6T6, A0A1B6QAI2, A0A1B6QGC7, A0A1W0VVX6, A0A1Z5RMT1, C5WMJ1_SORBI, C5WQG9_SORBI, C5WTX8_SORBI, C5X1D2_SORBI, C5X5B6_SORBI, C5XGW0_SORBI, C5XN34_SORBI, C5XQK6_SORBI, C5Y465_SORBI, C5YB97_SORBI -> Mostly uncharacterized, incl. PWWP domain containing protein PWWP2-like, and GET complex
A0A1B6QAI2, C5WQG9_SORBI, C5WTX8_SORBI, C5X1D2_SORBI, C5XQK6_SORBI -> Mixed, incl. GET complex, and Protein NDR1-like
A0A1W0VVX6, C5WMJ1_SORBI, C5X5B6_SORBI, C5Y465_SORBI, C5YB97_SORBI -> Mixed, incl. Translation elongation factor activity, and Heavy-metal-associated domain
A0A1B6PPC3, A0A1B6Q342, A0A1B6Q5H5, C5X5A5_SORBI, C5XGM6_SORBI, C5YZ04_SORBI -> Mixed, incl. KIP1-like protein, and Endosperm development
A0A1W0VWT8, C5WRB7_SORBI, C5WYP9_SORBI, C5WZ90_SORBI, C5XHR6_SORBI, C5XIR2_SORBI, C5XUI0_SORBI, C5YEN6_SORBI, C5YFJ5_SORBI, C5YWN6_SORBI, C5YWR3_SORBI -> Mostly uncharacterized, incl. G-protein gamma-like domain, and Cytochrome b6f complex assembly
A0A1W0VWT8, C5WRB7_SORBI, C5WZ90_SORBI, C5XUI0_SORBI, C5YWN6_SORBI -> Mixed, incl. G-protein gamma-like domain, and PADRE domain
A0A194YIM3, A0A1B6PBJ9, A0A1B6PG08, A0A1B6PG92, A0A1B6PLH1, A0A1B6PMJ0, A0A1B6PQM4, A0A1B6PTA1, A0A1B6Q186, A0A1B6Q3A7, A0A1B6QCS1, A0A1B6QDD6, A0A1B6QDY3, A0A1B6QKM9, A0A1W0VRK0, A0A1W0VRP5, A0A1W0VTK8, A0A1W0W287, A0A1Z5R4W9, A0A1Z5R6L6, A0A1Z5RF14, A0A1Z5RFV3, A0A1Z5RJI9, A0A1Z5RK77, A0A1Z5RKM6, A0A1Z5S8B3, A0A1Z5SC37, C5WQD1_SORBI, C5WYN9_SORBI, C5X0M6_SORBI, C5X0T3_SORBI, C5X4I4_SORBI, C5X7E0_SORBI, C5XDH4_SORBI, C5XGW6_SORBI, C5XNN5_SORBI, C5XXN6_SORBI, C5XZQ7_SORBI, C5Y909_SORBI, C5Y9Z8_SORBI, C5YBI9_SORBI, C5YDJ5_SORBI, C5YVL3_SORBI, C5Z076_SORBI, C5Z310_SORBI, C5Z431_SORBI, C5Z8F6_SORBI -> Mostly uncharacterized, incl. Plant lipid transfer protein / seed storage protein / trypsin-alpha amylase inhibitor domain family, and Protein of unknown function DUF761, plant
A0A1B6PBJ9, A0A1B6PG08, A0A1B6PG92, A0A1B6PLH1, A0A1B6PMJ0, A0A1B6PQM4, A0A1B6PTA1, A0A1B6Q186, A0A1B6Q3A7, A0A1B6QCS1, A0A1B6QDD6, A0A1B6QDY3, A0A1B6QKM9, A0A1W0VRK0, A0A1W0VRP5, A0A1W0VTK8, A0A1W0W287, A0A1Z5R4W9, A0A1Z5R6L6, A0A1Z5RF14, A0A1Z5RFV3, A0A1Z5RJI9, A0A1Z5RK77, A0A1Z5RKM6, A0A1Z5SC37, C5WQD1_SORBI, C5WYN9_SORBI, C5X0M6_SORBI, C5X4I4_SORBI, C5XDH4_SORBI, C5XGW6_SORBI, C5XXN6_SORBI, C5XZQ7_SORBI, C5Y909_SORBI, C5Y9Z8_SORBI, C5YBI9_SORBI, C5YDJ5_SORBI, C5YVL3_SORBI, C5Z076_SORBI, C5Z431_SORBI -> Mixed, incl. Plant lipid transfer protein / seed storage protein / trypsin-alpha amylase inhibitor domain family, and Protein of unknown function DUF761, plant
A0A1B6PG08, A0A1B6PG92, A0A1B6PLH1, A0A1B6PTA1, A0A1B6Q186, A0A1B6Q3A7, A0A1B6QDY3, A0A1W0VRP5, A0A1W0W287, A0A1Z5RF14, A0A1Z5RFV3, A0A1Z5SC37, C5WQD1_SORBI, C5WYN9_SORBI, C5X4I4_SORBI, C5XDH4_SORBI, C5XGW6_SORBI, C5XZQ7_SORBI, C5Y909_SORBI, C5Y9Z8_SORBI, C5YDJ5_SORBI, C5Z431_SORBI -> Mixed, incl. Plant lipid transfer protein / seed storage protein / trypsin-alpha amylase inhibitor domain family, and Regulation of cellular response to hypoxia
A0A1B6PG08, A0A1B6PTA1, A0A1B6Q186, A0A1B6Q3A7, A0A1B6QDY3, A0A1W0VRP5, A0A1W0W287, A0A1Z5RF14, A0A1Z5RFV3, C5WQD1_SORBI, C5WYN9_SORBI, C5X4I4_SORBI, C5XDH4_SORBI, C5XGW6_SORBI, C5XZQ7_SORBI, C5Y909_SORBI, C5Z431_SORBI -> Mostly uncharacterized, incl. Regulation of cellular response to hypoxia, and VQ motif-containing protein 8/17/18/20/21/25
